# Tryptophan metabolism - Nonlabens ulvanivorans
KEGG pathway nul00380
Organism: Nonlabens ulvanivorans (Prokaryotes > Bacteria > Bacteroidota > Nonlabens)
The steps and any description are KEGG's general ones. This genome's genes are matched to them by orthology.
Only part of this genome's gene assignments is listed here.
Class: Metabolism > Amino acid metabolism

[Tryptophan metabolism, tryptophan => kynurenine => 2-aminomuconate (module M00038, partly present)]
(1) L-Tryptophan => L-Formylkynurenine. L-Tryptophan + Oxygen <=> L-Formylkynurenine (R00678, EC 1.13.11.11). Catalysed by tryptophan 2,3-dioxygenase: R1T42_13175.
(2) L-Formylkynurenine => L-Kynurenine. Reaction R01959.
(3) L-Kynurenine => 3-Hydroxy-L-kynurenine. L-Kynurenine + Oxygen + NADPH + H+ <=> 3-Hydroxy-L-kynurenine + NADP+ + H2O (R01960, EC 1.14.13.9). Catalysed by kynurenine 3-monooxygenase: R1T42_09540.
(4) 3-Hydroxy-L-kynurenine => 3-Hydroxyanthranilate. 3-Hydroxy-L-kynurenine + H2O <=> 3-Hydroxyanthranilate + L-Alanine (R02668, EC 3.7.1.3). Catalysed by kynureninase: kynU (R1T42_09535).
(5) 3-Hydroxyanthranilate => 2-Amino-3-carboxymuconate semialdehyde. 3-Hydroxyanthranilate + Oxygen <=> 2-Amino-3-carboxymuconate semialdehyde (R02665, EC 1.13.11.6). Catalysed by 3-hydroxyanthranilate 3,4-dioxygenase: R1T42_11305.
(6) 2-Amino-3-carboxymuconate semialdehyde => 2-Aminomuconate semialdehyde. 2-Amino-3-carboxymuconate semialdehyde <=> 2-Aminomuconate semialdehyde + CO2 (R04323, EC 4.1.1.45). Catalysed by aminocarboxymuconate-semialdehyde decarboxylase: R1T42_13960.
(7) 2-Aminomuconate semialdehyde => 2-Aminomuconate. 2-Aminomuconate semialdehyde + NAD+ + H2O <=> 2-Aminomuconate + H+ + NADH (R03889, EC 1.2.1.32). Catalysed by aminomuconate-semialdehyde/2-hydroxymuconate-6-semialdehyde dehydrogenase: R1T42_09560.

[Further reactions]
- 3-Hydroxyanthranilate => Cinnavalininate. 2 3-Hydroxyanthranilate + 4 Oxygen <=> Cinnavalininate + 2 Superoxide + 2 Hydrogen peroxide + 2 H+ (R02670, EC 1.11.1.21). Catalysed by catalase-peroxidase: katG (R1T42_01935).
- Indole-3-acetaldehyde => Indole-3-acetate. Indole-3-acetaldehyde + NAD+ + H2O <=> Indole-3-acetate + NADH + H+ (R02678, EC 1.2.1.3). Catalysed by aldehyde dehydrogenase (NAD+): R1T42_05170.
- (Indol-3-yl)acetamide => Indole-3-acetate. (Indol-3-yl)acetamide + H2O <=> Indole-3-acetate + Ammonia (R03096, EC 3.5.1.4). Catalysed by amidase: R1T42_01240.
- 3-Indoleacetonitrile => Indole-3-acetate. 3-Indoleacetonitrile + 2 H2O <=> Indole-3-acetate + Ammonia (R03093, EC 3.5.5.1). Catalysed by nitrilase: R1T42_13825.
- L-Formylkynurenine => Formylanthranilate. L-Formylkynurenine + H2O <=> Formylanthranilate + L-Alanine (R03936, EC 3.7.1.3). Catalysed by kynureninase: kynU.
- L-Kynurenine => Anthranilate. L-Kynurenine + H2O <=> Anthranilate + L-Alanine (R00987, EC 3.7.1.3). Catalysed by kynureninase: kynU.
- 2-Oxoadipate => Glutaryl-CoA. 2-Oxoadipate + CoA + NAD+ <=> Glutaryl-CoA + CO2 + NADH + H+ (R01933, EC 1.2.1.-). Catalysed by dihydrolipoyl dehydrogenase: lpdA (R1T42_00855), lpdA (R1T42_06150); 2-oxoglutarate dehydrogenase E2 component (dihydrolipoamide succinyltransferase): R1T42_00125, R1T42_01015, odhB (R1T42_10535).
- Glutaryl-CoA => Crotonoyl-CoA. Glutaryl-CoA + Electron-transferring flavoprotein <=> Crotonoyl-CoA + Reduced electron-transferring flavoprotein + CO2 (R02488, EC 1.3.8.6). Catalysed by glutaryl-CoA dehydrogenase: R1T42_10225.
- Acetoacetyl-CoA => Acetyl-CoA. 2 Acetyl-CoA <=> CoA + Acetoacetyl-CoA (R00238, EC 2.3.1.9). Catalysed by acetyl-CoA C-acetyltransferase: R1T42_05665.
- 2-Aminomuconate => gamma-Oxalocrotonate. 2-Aminomuconate + H2O <=> gamma-Oxalocrotonate + Ammonia (R03887, EC 3.5.99.5). Catalysed by 2-aminomuconate deaminase: R1T42_09545.
- 5-Hydroxyindoleacetaldehyde => 5-Hydroxyindoleacetate. 5-Hydroxyindoleacetaldehyde + NAD+ + H2O <=> 5-Hydroxyindoleacetate + H+ + NADH (R04903, EC 1.2.1.3). Catalysed by aldehyde dehydrogenase (NAD+): R1T42_05170.
